Organism: Savagea serpentis. Proteins placed by automatic annotation (unreviewed entries).

Sub-pathway: UDP from UMP (UMPK route)
Step 1 of 1: UMP kinase (EC 2.7.4.22). Genes: pyrH (IRY55_01245, A0A8J7GAR8)
  UMP + ATP = UDP + ADP [RHEA:24400]

Sub-pathway: CTP from UDP
Step 2 of 2: CTP synthase (glutamine hydrolyzing) (EC 6.3.4.2). Genes: pyrG (IRY55_08680, A0A8J7GCA3)
  UTP + L-glutamine + ATP + H2O = CTP + L-glutamate + ADP + phosphate + 2 H(+) [RHEA:26426]
  L-glutamine + H2O = L-glutamate + NH4(+) [RHEA:15889]
  UTP + NH4(+) + ATP = CTP + ADP + phosphate + 2 H(+) [RHEA:16597]

Pathway: CTP biosynthesis via de novo pathway (pyrimidine metabolism) in Savagea serpentis.
